L-histidine degradation into L-glutamate in Moraxella caprae

Class: Amino-acid degradation. Proteins placed by automatic annotation (unreviewed entries).

Sub-pathway: N-formimidoyl-L-glutamate from L-histidine
Step 1 of 3: histidine ammonia-lyase (EC 4.3.1.3). Genes: hutH (NCTC12877_01888, A0A378R2Q2)
  L-histidine = trans-urocanate + NH4(+) [RHEA:21232]
Step 2 of 3: urocanate hydratase (EC 4.2.1.49). Genes: hutU (NCTC12877_01883, A0A378R0M9)
  4-imidazolone-5-propanoate = trans-urocanate + H2O [RHEA:13101]
Step 3 of 3: imidazolonepropionase (EC 3.5.2.7). Genes: hutI (NCTC12877_01890, A0A378R0R9)
  4-imidazolone-5-propanoate + H2O = N-formimidoyl-L-glutamate [RHEA:23660]

Sub-pathway: L-glutamate from N-formimidoyl-L-glutamate (hydrolase route)
Step 1 of 1: formimidoylglutamase (EC 3.5.3.8). Genes: hutG (NCTC12877_01889, A0A378R0V8)
  N-formimidoyl-L-glutamate + H2O = formamide + L-glutamate [RHEA:22492]
